MapMan bin: Multi-process regulation > phosphatidylinositol and inositol phosphate system > biosynthesis > phosphatidylinositol synthase (PIS)
Species: Trifolium pratense
Database: MapMan bin assignment (PLAZA 5.0)
Identifier: 27.5.1.1
Parent bin: Multi-process regulation > phosphatidylinositol and inositol phosphate system > biosynthesis

Genes assigned to this bin (2):
- TPR.G38794
- TPR.G39214
